Base excision repair - Billgrantia diversa
KEGG pathway hamc03410
Organism: Billgrantia diversa (Prokaryotes > Bacteria > other Gammaproteobacteria > Billgrantia)
Genes are placed on KEGG's reference pathway by orthology. The organism may not use every step.
Class: Genetic Information Processing > Replication and repair

Base excision repair (BER) is the predominant DNA damage repair pathway for the processing of small base lesions, derived from oxidation and alkylation damages. BER is normally defined as DNA repair initiated by lesion-specific DNA glycosylases and completed by either of the two sub-pathways: short-patch BER where only one nucleotide is replaced and long-patch BER where 2-13 nucleotides are replaced. Each sub-pathway of BER relies on the formation of protein complexes that assemble at the site of the DNA lesion and facilitate repair in a coordinated fashion. This process of complex formation appears to provide an increase in specificity and efficiency to the BER pathway, thereby facilitating the maintenance of genome integrity by preventing the accumulation of highly toxic repair intermediates.

Genes:
- nth (HNO52_11940): (GenBank) endonuclease III [K10773; EC 3.2.2.-, 4.2.99.18]
- ung (HNO52_09225): (GenBank) uracil-DNA glycosylase [K03648; EC 3.2.2.27]
- mutY (HNO52_19345): (GenBank) A/G-specific adenine glycosylase [K03575; EC 3.2.2.31]
- mutM (HNO52_02475): (GenBank) bifunctional DNA-formamidopyrimidine glycosylase/DNA-(apurinic or apyrimidinic site) lyase [K10563; EC 3.2.2.23, 4.2.99.18]
- nei (HNO52_10605): (GenBank) endonuclease VIII [K05522; EC 3.2.2.-, 4.2.99.18]
- HNO52_04695: DNA-3-methyladenine glycosylase 2 family protein [K01247; EC 3.2.2.21]
- HNO52_17780: DNA-3-methyladenine glycosylase I [K01246; EC 3.2.2.20]
- xthA (HNO52_08025): (GenBank) exodeoxyribonuclease III [K01142; EC 3.1.11.2]
- xth (HNO52_20375): (GenBank) exodeoxyribonuclease III [K01142; EC 3.1.11.2]
- nfo (HNO52_03935): (GenBank) deoxyribonuclease IV [K01151; EC 3.1.21.2]
- polA (HNO52_19290): (GenBank) DNA polymerase I [K02335; EC 2.7.7.7]
- HNO52_02340: DHH family phosphoesterase [K07462; EC 3.1.-.-]
- ligA (HNO52_03020): (GenBank) NAD-dependent DNA ligase LigA [K01972; EC 6.5.1.2]
